Organism: Allonocardiopsis opalescens. Proteins placed by automatic annotation (unreviewed entries).

Sub-pathway: dUMP from dCTP
Step 1 of 1: dCTP deaminase (dUMP-forming) (EC 3.5.4.30). Genes: dcd (CLV72_1119, A0A2T0PT90)
  dCTP + 2 H2O = dUMP + NH4(+) + diphosphate [RHEA:19205]

Sub-pathway: dUMP from dCTP (dUTP route)
Step 2 of 2: dUTP diphosphatase (EC 3.6.1.23). Genes: dut (CLV72_110186, A0A2T0PUM0)
  dUTP + H2O = dUMP + diphosphate + H(+) [RHEA:10248]

Pathway: dUMP biosynthesis (pyrimidine metabolism) in Allonocardiopsis opalescens.
